# Chromatin organisation > nucleosome remodeling > SWI/SNF chromatin remodeling complexes

Organism: Citrus clementina
Source: MapMan bin assignment (PLAZA 5.0)

Chromatin organisation > nucleosome remodeling > SWI/SNF chromatin remodeling complexes > core modules (11):
- Ciclev10024401m.g
- LOC18031865 (probable ATP-dependent DNA helicase CHR12)
- LOC18031963 (chromatin structure-remodeling complex protein BSH)
- LOC18032383 (chromatin structure-remodeling complex protein SYD)
- LOC18035386 (SWI/SNF complex subunit SWI3D)
- LOC18040408 (SWI/SNF complex subunit SWI3C)
- LOC18042887 (SWI/SNF complex subunit SWI3B)
- LOC18043782 (actin-related protein 7)
- LOC18044647 (SWI/SNF complex subunit SWI3A)
- LOC18047559 (ATP-dependent helicase BRM)
- LOC18052611 (SWI/SNF complex component SNF12 homolog)

Chromatin organisation > nucleosome remodeling > SWI/SNF chromatin remodeling complexes > BAF-type modules (7):
- LOC18035168 (uncharacterized LOC18035168)
- LOC18042382 (uncharacterized LOC18042382)
- LOC18045339 (GATA zinc finger domain-containing protein 10)
- LOC18049678 (GRF1-interacting factor 1)
- LOC18051038 (GATA zinc finger domain-containing protein 24)
- LOC18054354 (uncharacterized LOC18054354)
- LOC18054595 (uncharacterized LOC18054595)

Chromatin organisation > nucleosome remodeling > SWI/SNF chromatin remodeling complexes > plant-specific components (9):
- LOC18055581 (transcriptional corepressor LEUNIG)
- LOC18032600 (armadillo repeat-containing protein LFR)
- Ciclev10018461m.g
- LOC18050193 (uncharacterized LOC18050193)
- LOC18032730 (transcriptional corepressor LEUNIG_HOMOLOG)
- LOC18053435 (transcriptional corepressor LEUNIG_HOMOLOG)
- LOC18055291 (transcriptional corepressor LEUNIG)
- LOC18048181 (transcriptional corepressor LEUNIG_HOMOLOG)
- LOC18038512 (uncharacterized LOC18038512)

Identifier: 12.4.1
Parent bin: Chromatin organisation > nucleosome remodeling
Child terms with annotated genes: Chromatin organisation > nucleosome remodeling > SWI/SNF chromatin remodeling complexes > core modules (11); Chromatin organisation > nucleosome remodeling > SWI/SNF chromatin remodeling complexes > BAF-type modules (7); Chromatin organisation > nucleosome remodeling > SWI/SNF chromatin remodeling complexes > plant-specific components (9)
